# Pinene, camphor and geraniol degradation - Dietzia psychralcaliphila
KEGG pathway dpc00907
Organism: Dietzia psychralcaliphila (Prokaryotes > Bacteria > Actinomycetota > Dietzia)
Projected from a reference pathway through KEGG orthologs, so not all of it need apply to this organism.
Class: Metabolism > Metabolism of terpenoids and polyketides

## Reactions
3-Hydroxy-3-(4-methylpent-3-en-1-yl)glutaryl-CoA => 7-Methyl-3-oxo-6-octenoyl-CoA. 3-Hydroxy-3-(4-methylpent-3-en-1-yl)glutaryl-CoA <=> 7-Methyl-3-oxo-6-octenoyl-CoA + Acetate (R08090, EC 4.1.3.4). Catalysed by hydroxymethylglutaryl-CoA lyase: A6048_12780.
7-Methyl-3-oxo-6-octenoyl-CoA => 5-Methylhex-4-enoyl-CoA. 7-Methyl-3-oxo-6-octenoyl-CoA + CoA <=> 5-Methylhex-4-enoyl-CoA + Acetyl-CoA (R08091, EC 2.3.1.16). Catalysed by acetyl-CoA acyltransferase: A6048_03220, A6048_03275, A6048_10580, A6048_13135.
(2E)-5-Methylhexa-2,4-dienoyl-CoA => 3-Hydroxy-5-methylhex-4-enoyl-CoA. (2E)-5-Methylhexa-2,4-dienoyl-CoA + H2O <=> 3-Hydroxy-5-methylhex-4-enoyl-CoA (R08093, EC 4.2.1.17). Catalysed by enoyl-CoA hydratase: A6048_03785; 3-hydroxyacyl-CoA dehydrogenase / enoyl-CoA hydratase / 3-hydroxybutyryl-CoA epimerase: A6048_03870, A6048_17365.
3-Hydroxy-5-methylhex-4-enoyl-CoA => 5-Methyl-3-oxo-4-hexenoyl-CoA. 3-Hydroxy-5-methylhex-4-enoyl-CoA + NAD+ <=> 5-Methyl-3-oxo-4-hexenoyl-CoA + NADH + H+ (R08094, EC 1.1.1.35). Catalysed by 3-hydroxyacyl-CoA dehydrogenase / enoyl-CoA hydratase / 3-hydroxybutyryl-CoA epimerase: A6048_03870, A6048_17365.
5-Methyl-3-oxo-4-hexenoyl-CoA => 3-Methylcrotonyl-CoA. 5-Methyl-3-oxo-4-hexenoyl-CoA + CoA <=> 3-Methylcrotonyl-CoA + Acetyl-CoA (R08095, EC 2.3.1.16). Catalysed by acetyl-CoA acyltransferase: A6048_03220, A6048_03275, A6048_10580, A6048_13135.
cis-2-Methyl-5-isopropylhexa-2,5-dienoyl-CoA => 3-Hydroxy-2,6-dimethyl-5-methylene-heptanoyl-CoA. cis-2-Methyl-5-isopropylhexa-2,5-dienoyl-CoA + H2O <=> 3-Hydroxy-2,6-dimethyl-5-methylene-heptanoyl-CoA (R06411, EC 4.2.1.17). Catalysed by enoyl-CoA hydratase: A6048_03785; 3-hydroxyacyl-CoA dehydrogenase / enoyl-CoA hydratase / 3-hydroxybutyryl-CoA epimerase: A6048_03870, A6048_17365.
trans-2-Methyl-5-isopropylhexa-2,5-dienoyl-CoA => 3-Hydroxy-2,6-dimethyl-5-methylene-heptanoyl-CoA. trans-2-Methyl-5-isopropylhexa-2,5-dienoyl-CoA + H2O <=> 3-Hydroxy-2,6-dimethyl-5-methylene-heptanoyl-CoA (R06412, EC 4.2.1.17). Catalysed by enoyl-CoA hydratase: A6048_03785; 3-hydroxyacyl-CoA dehydrogenase / enoyl-CoA hydratase / 3-hydroxybutyryl-CoA epimerase: A6048_03870, A6048_17365.
